SCN9A: predicted functional interactions
Reactome functional interaction network. Organism: Homo sapiens.

- SCN9A has a predicted functional interaction (classifier score) with TRPV3 (0.88).